Pyruvate metabolism in Saccharomonospora saliphila YIM 90502
Subsystem of EMBL GEMs Saccharomonospora saliphila YIM 90502, a genome-scale metabolic model of Saccharomonospora saliphila YIM 90502. It holds 6 reactions and 7 genes.
The model file names no subsystems; reactions are grouped by the subsystem or pathway that their identifiers have in BiGG, VMH, KEGG or MetaCyc, so a group may be only a fragment of its pathway.

1. Acetyl-CoA synthetase, EC 6.2.1.1
   Acetate + ATP + CoA -> Acetyl-CoA + AMP + Diphosphate  (cytosol)
   Genes: WP_019813797.1 or WP_028661926.1 or WP_048877013.1

2. Aldose reductase (acetol)
   Acetol + H+ + NADPH -> (S)-Propane-1,2-diol + NADP+  (cytosol)

3. L LACD
   L-Lactate + 2 Ferricytochrome c -> Pyruvate + 2 Ferrocytochrome c C42H53FeN8O6S2  (cytosol)
   Genes: WP_019819588.1

4. Oxaloacetate decarboxylase, EC 4.1.1.3
   H+ + Oxaloacetate -> CO2 + Pyruvate  (cytosol)
   Genes: WP_019815244.1

5. Alcohol dehydrogenase  reverse rxn  acetaldehyde   ethanol, EC 1.1.1.71
   Acetaldehyde + H+ + NADH -> Ethanol + NAD+  (cytosol)
   Genes: WP_019815569.1

6. Alcohol dehydrogenase (ethanol), EC 1.1.1.71
   Ethanol + NAD+ <-> Acetaldehyde + H+ + NADH  (cytosol)
   Genes: WP_019812534.1 or WP_019815569.1

Genes: WP_019813797.1, WP_028661926.1, WP_048877013.1, WP_019815569.1, WP_019812534.1, WP_019819588.1, WP_019815244.1